S-adenosyl-L-methionine biosynthesis in Paenibacillus catalpae

Class: Amino-acid biosynthesis. Proteins placed by automatic annotation (unreviewed entries).

Sub-pathway: S-adenosyl-L-methionine from L-methionine
Step 1 of 1: methionine adenosyltransferase (EC 2.5.1.6). Genes: metK (SAMN05216378_5668, A0A1I2H6Q4)
  L-methionine + ATP + H2O = S-adenosyl-L-methionine + phosphate + diphosphate [RHEA:21080]
